# ABC transporters - Saccharothrix sp. 6-C
KEGG pathway sacx02010
Organism: Saccharothrix sp. 6-C (Prokaryotes > Bacteria > Actinomycetota > Saccharothrix)
Genes are placed on KEGG's reference pathway by orthology. The organism may not use every step.
Only part of this genome's gene assignments is listed here.
Class: Environmental Information Processing > Membrane transport

Interactions and regulation (reference wiring, genes placed by orthology)
  Key: -> activation, -| inhibition, => induced expression, =| repressed expression, --- binding, -+- dissociation, ..> indirect effect, -/- lost interaction, ... state change.
  Orthophosphate is linked to the complex of pstA + pstC + pstS (relation type not given)
  Lipopolysaccharide is linked to IOD16_37395 [wzm] (relation type not given)
  Alkanesulfonate is linked to IOD16_35500 [ssuC] (relation type not given)
  Hemine is linked to IOD16_23285 [hrtB] (relation type not given)
  Maltose/Maltodextrin is linked to ugpC (relation type not given)
  Betaine/Choline/L-Proline is linked to IOD16_31855 [opuC] (relation type not given)
  Galactose oligosaccharide/Cyclomaltodextrin/Maltodextrin is linked to the complex of ugpC + IOD16_38560 [cycB] (relation type not given)
  Melibiose/Raffinose/Isomaltotriose is linked to ugpC (relation type not given)
  Mannitol/D-Sorbitol is linked to ugpC (relation type not given)
  Urea is linked to the complex of urtE + urtD + urtC + urtB + urtA (relation type not given)
  Sucrose/Maltose/alpha,alpha-Trehalose is linked to ugpC (relation type not given)
  Aldotetraouronic acid is linked to IOD16_15150 [lplB]/IOD16_22430 [lplB] (relation type not given)
  Oligopeptide is linked to IOD16_00710 [oppF] (relation type not given)
  alpha,alpha-Trehalose/Maltose is linked to IOD16_01450 [thuG] (relation type not given)
  Glutathione is linked to IOD16_01170 [gsiB] (relation type not given)
  Cellobiose is linked to ugpC (relation type not given)
  alpha-1,5-L-Arabinobiose/alpha-1,5-L-Arabinotriose/alpha-1,5-L-Arabinotetraose is linked to ugpC (relation type not given)
  Chitobiose is linked to the complex of IOD16_38980 [dasB] + ugpC (relation type not given)
  Xylobiose is linked to IOD16_09245 [bxlE] (relation type not given)
  Phospholipid is linked to IOD16_33855 [mlaF] (relation type not given)
  D-Glucose/D-Mannose is linked to ugpC (relation type not given)
  Adenosine/Inosine/Uridine is linked to the complex of IOD16_21985 [bmpA] + IOD16_32800 [nupA] (relation type not given)
  AI-2/D-Ribose/D-Xylose is linked to the complex of IOD16_10435 [rbsC]/IOD16_13835 [rbsC]/IOD16_13840 [rbsC] + IOD16_22220 [rbsB] (relation type not given)
  Cobalt ion is linked to IOD16_25645 [cbiM] (relation type not given)
  Nickel is linked to IOD16_25645 [cbiM] (relation type not given)

Genes
  IOD16_25645: energy-coupling factor ABC transporter permease [K02007]
  pstC (IOD16_34965): phosphate transport system permease protein [K02037]
  pstA (IOD16_34960): phosphate transport system permease protein [K02038]
  pstS (IOD16_34970): phosphate transport system substrate-binding protein [K02040]
  IOD16_33855: ATP-binding cassette domain-containing protein [K02065]
  IOD16_31855: ABC transporter substrate-binding protein [K05845]
  IOD16_21985: BMP family ABC transporter substrate-binding protein [K07335]
  IOD16_37395: ABC transporter permease [K09690]
  ftsE (IOD16_02245): cell division transport system ATP-binding protein [K09812]
  IOD16_23285: ABC transporter permease [K09813]
  ugpC (IOD16_01455): multiple sugar transport system ATP-binding protein [K10112; EC 7.5.2.-]
  ugpC (IOD16_38585): multiple sugar transport system ATP-binding protein [K10112; EC 7.5.2.-]
  IOD16_01450: carbohydrate ABC transporter permease [K10238]
  IOD16_22220: substrate-binding domain-containing protein [K10439]
  IOD16_10435: ABC transporter permease [K10440]
  IOD16_13835: ABC transporter permease [K10440]
  IOD16_13840: ABC transporter permease [K10440]
  IOD16_00710: dipeptide ABC transporter ATP-binding protein [K10823]
  urtA (IOD16_08040): urea transport system substrate-binding protein [K11959]
  urtB (IOD16_08035): urea transport system permease protein [K11960]
  urtC (IOD16_08030): urea transport system permease protein [K11961]
  urtD (IOD16_08025): urea transport system ATP-binding protein [K11962]
  urtE (IOD16_08020): urea transport system ATP-binding protein [K11963]
  IOD16_01170: ABC transporter family substrate-binding protein [K13889]
  IOD16_35500: ABC transporter permease [K15554]
  IOD16_38560: extracellular solute-binding protein [K15770]
  cydD (IOD16_37220): ATP-binding cassette, subfamily C, bacterial CydCD [K16014]
  IOD16_15150: sugar ABC transporter permease [K17319]
  IOD16_22430: sugar ABC transporter permease [K17319]
  IOD16_09245: extracellular solute-binding protein [K17326]
  IOD16_38980: sugar ABC transporter permease [K17330]
  IOD16_32800: ABC transporter ATP-binding protein [K23537]
